Organism: Actinopolymorpha singaporensis. Proteins placed by automatic annotation (unreviewed entries).

Sub-pathway: AMP from IMP
Step 1 of 2: adenylosuccinate synthase (EC 6.3.4.4). Genes: purA (SAMN04489717_0524, A0A1H1LTY2), purA (SAMN04489717_5268, A0A1H1Y377)
  IMP + L-aspartate + GTP = N(6)-(1,2-dicarboxyethyl)-AMP + GDP + phosphate + 2 H(+) [RHEA:15753]
Step 2 of 2: adenylosuccinate lyase (EC 4.3.2.2). Genes: SAMN04489717_0519 (A0A1H1LTV2)
  (2S)-2-[5-amino-1-(5-phospho-beta-D-ribosyl)imidazole-4-carboxamido]succinate = 5-amino-1-(5-phospho-beta-D-ribosyl)imidazole-4-carboxamide + fumarate [RHEA:23920]
  N(6)-(1,2-dicarboxyethyl)-AMP = fumarate + AMP [RHEA:16853]

Pathway: AMP biosynthesis via de novo pathway (purine metabolism) in Actinopolymorpha singaporensis.
